# Steroid degradation - Mycolicibacterium parafortuitum
KEGG pathway mpat00984
Organism: Mycolicibacterium parafortuitum (Prokaryotes > Bacteria > Actinomycetota > Mycolicibacterium)
Genes are placed on KEGG's reference pathway by orthology. The organism may not use every step.
Only part of this genome's gene assignments is listed here.
Class: Metabolism > Xenobiotics biodegradation and metabolism

## Reactions
Androsta-1,4-diene-3,17-dione => 9alpha-Hydroxyandrosta-1,4-diene-3,17-dione. Androsta-1,4-diene-3,17-dione + 2 Reduced ferredoxin + 2 H+ + Oxygen <=> 9alpha-Hydroxyandrosta-1,4-diene-3,17-dione + 2 Oxidized ferredoxin + H2O (R09860, EC 1.14.15.30). Catalysed by 3-ketosteroid 9alpha-monooxygenase subunit B: kshB_1 (MPNTM1_01919).
Delta4-Dafachronic acid => (25S)-3-Oxocholest-4-en-26-oyl-CoA. ATP + Delta4-Dafachronic acid + CoA <=> AMP + Diphosphate + (25S)-3-Oxocholest-4-en-26-oyl-CoA (R10770, EC 6.2.1.42). Catalysed by 3-oxocholest-4-en-26-oate---CoA ligase: MPNTM1_05034.
(25R)-3-Oxocholest-4-en-26-oate => (25R)-3-Oxocholest-4-en-26-oyl-CoA. (25R)-3-Oxocholest-4-en-26-oate + ATP + CoA <=> (25R)-3-Oxocholest-4-en-26-oyl-CoA + AMP + Diphosphate (R13461, EC 6.2.1.42). Catalysed by 3-oxocholest-4-en-26-oate---CoA ligase: MPNTM1_05034.
